Adenosylcobalamin biosynthesis in Micromonospora rosaria

Class: Cofactor biosynthesis. Proteins placed by automatic annotation (unreviewed entries).

Sub-pathway: adenosylcobalamin from cob(II)yrinate a,c-diamide
Step 2 of 7: corrinoid adenosyltransferase (EC 2.5.1.17). Genes: AWW66_08590 (A0A136PVE7)
  2 cob(II)alamin + reduced [electron-transfer flavoprotein] + 2 ATP = 2 adenosylcob(III)alamin + 2 triphosphate + oxidized [electron-transfer flavoprotein] + 3 H(+) [RHEA:28671]
  2 cob(II)yrinate a,c diamide + reduced [electron-transfer flavoprotein] + 2 ATP = 2 adenosylcob(III)yrinate a,c-diamide + 2 triphosphate + oxidized [electron-transfer flavoprotein] + 3 H(+) [RHEA:11528]
Step 5 of 7: adenosylcobinamide-phosphate guanylyltransferase (EC 2.7.7.62); adenosylcobinamide kinase (EC 2.7.1.156). Genes: AWW66_18585 (A0A136PQ20)
  adenosylcob(III)inamide phosphate + GTP + H(+) = adenosylcob(III)inamide-GDP + diphosphate [RHEA:22712]
  adenosylcob(III)inamide + GTP = adenosylcob(III)inamide phosphate + GDP + H(+) [RHEA:15765]
  adenosylcob(III)inamide + ATP = adenosylcob(III)inamide phosphate + ADP + H(+) [RHEA:15769]

Not placed at a step:
Other members. Genes: cobH (AWW66_30100, A0A136PIZ1), AWW66_30095 (A0A136PIZ2), AWW66_30090 (A0A136PJ08), cobQ (AWW66_25625, A0A136PLA4), cobD (AWW66_25630, A0A136PLD7), cbiM (AWW66_22075, A0A136PN11), cbiN (AWW66_22080, A0A136PN52), AWW66_21265 (A0A136PNK1), AWW66_21270 (A0A136PNS8)
